Organism: Marinobacter similis. Proteins placed by automatic annotation (unreviewed entries).

Member: anhydro-N-acetylmuramic acid kinase (EC 2.7.1.170). Genes: anmK (AU14_12020, W5YJM9)
  1,6-anhydro-N-acetyl-beta-muramate + ATP + H2O = N-acetyl-D-muramate 6-phosphate + ADP + H(+) [RHEA:24952]

Pathway: peptidoglycan recycling (cell wall biogenesis) in Marinobacter similis.
